MapMan bin: Nutrient uptake > metal homeostasis > iron > long-distance iron transport > ferric cation chelator protein (FPN)
Species: Quercus lobata
Database: MapMan bin assignment (PLAZA 5.0)
Identifier: 25.4.2.5.2
Parent bin: Nutrient uptake > metal homeostasis > iron > long-distance iron transport

Genes assigned to this bin (1):
- LOC115952360 (solute carrier family 40 member 2-like)
